Protein modification > phosphorylation > TKL protein kinase superfamily > receptor-like protein kinase (RLCK-VI)
Beta vulgaris, MapMan bin assignment (PLAZA 5.0)

Identifier: 18.4.1.36
Parent bin: Protein modification > phosphorylation > TKL protein kinase superfamily

Genes assigned to this bin (7):
EL10Ac1g01361, EL10Ac3g06517, EL10Ac2g04470, EL10Ac6g15190, EL10Ac9g21383, EL10Ac8g18259, EL10Ac4g09619
